# Tryptophan metabolism - Vibrio parahaemolyticus UCM-V493
KEGG pathway vph00380
Organism: Vibrio parahaemolyticus UCM-V493 (Prokaryotes > Bacteria > other Gammaproteobacteria > Vibrio)
Projected from a reference pathway through KEGG orthologs, so not all of it need apply to this organism.
Class: Metabolism > Amino acid metabolism

Reactions
  L-Tryptophan => Indole. L-Tryptophan + H2O <=> Indole + Pyruvate + Ammonia (R00673, EC 4.1.99.1). Catalysed by tryptophanase: VPUCM_20185.
  3-Hydroxyanthranilate => Cinnavalininate. 2 3-Hydroxyanthranilate + 4 Oxygen <=> Cinnavalininate + 2 Superoxide + 2 Hydrogen peroxide + 2 H+ (R02670, EC 1.11.1.21, 1.11.1.6). Catalysed by catalase: VPUCM_20292, VPUCM_21252; catalase-peroxidase: VPUCM_20668, VPUCM_21187.
  2-Oxoadipate => Glutaryl-CoA. 2-Oxoadipate + CoA + NAD+ <=> Glutaryl-CoA + CO2 + NADH + H+ (R01933, EC 1.2.1.-). Catalysed by dihydrolipoyl dehydrogenase: VPUCM_2603; 2-oxoglutarate dehydrogenase E2 component (dihydrolipoamide succinyltransferase): VPUCM_2376.
  Crotonoyl-CoA => (S)-3-Hydroxybutanoyl-CoA. (S)-3-Hydroxybutanoyl-CoA <=> Crotonoyl-CoA + H2O (R03026, EC 4.2.1.17). Catalysed by 3-hydroxyacyl-CoA dehydrogenase / enoyl-CoA hydratase / 3-hydroxybutyryl-CoA epimerase: VPUCM_2296; 3-hydroxyacyl-CoA dehydrogenase / enoyl-CoA hydratase / 3-hydroxybutyryl-CoA epimerase / enoyl-CoA isomerase: VPUCM_0029.
  (S)-3-Hydroxybutanoyl-CoA => Acetoacetyl-CoA. (S)-3-Hydroxybutanoyl-CoA + NAD+ <=> Acetoacetyl-CoA + NADH + H+ (R01975, EC 1.1.1.35). Catalysed by 3-hydroxyacyl-CoA dehydrogenase / enoyl-CoA hydratase / 3-hydroxybutyryl-CoA epimerase: VPUCM_2296; 3-hydroxyacyl-CoA dehydrogenase / enoyl-CoA hydratase / 3-hydroxybutyryl-CoA epimerase / enoyl-CoA isomerase: VPUCM_0029.
  Acetoacetyl-CoA => Acetyl-CoA. 2 Acetyl-CoA <=> CoA + Acetoacetyl-CoA (R00238, EC 2.3.1.9). Catalysed by acetyl-CoA C-acetyltransferase: VPUCM_20472, VPUCM_20555, VPUCM_21022.
